Fructose and Mannose Degradation (SMP0063614, PW064590)

Organism: Mus musculus
Category: Metabolite Pathway / Metabolic
Propagated by homology from PW000025

Description:
Fructose and mannose are monosaccharides that can be found in many foods. Fructose can join with glucose to form sucrose. Mannose can be converted to glucose. Both may be used as food sweeteners. Fructose is well absorbed, especially in the presence of glucose. Fructose causes less of an insulin response compared to glucose and thus may be a preferred sugar for diabetics. In contrast to fructose, humans do not metabolize mannose well with the majority of it being excreted unchanged. Mannose in the urine can be beneficial in treating urinary tract infections caused be E. coli. However, mannose can be detrimental to humans by causing diabetic complications.

Reactions:
1. Water + D-Fructose 2,6-bisphosphate => Phosphate + Fructose 6-phosphate; enzyme: 6-phosphofructo-2-kinase/fructose-2,6-bisphosphatase 1; in Cytoplasm
2. Adenosine triphosphate + Fructose 6-phosphate => Fructose 1,6-bisphosphate + Adenosine diphosphate; enzyme: 6-phosphofructokinase, liver type (Pfkm); EC 2.7.1.11; in Cytoplasm
3. Fructose 1,6-bisphosphate <=> D-Glyceraldehyde 3-phosphate + Dihydroxyacetone phosphate; enzyme: Fructose-bisphosphate aldolase C (Aldoc), Fructose-bisphosphate aldolase A (Aldob); EC 4.1.2.13; in Cytoplasm
4. Dihydroxyacetone phosphate <=> D-Glyceraldehyde 3-phosphate; enzyme: Triosephosphate isomerase (Tpi1); EC 5.3.1.1; in Cytoplasm
5. Fructose 1,6-bisphosphate + Water => Phosphate + Fructose 6-phosphate; enzyme: Fructose-1,6-bisphosphatase 1 (Fbp2); EC 3.1.3.11; in Cytoplasm
6. Adenosine triphosphate + D-Mannose => Mannose 6-phosphate + Adenosine diphosphate; enzyme: Hexokinase-1 (Hk1); EC 2.7.1.1; in Mitochondrion
7. Mannose 6-phosphate <=> Fructose 6-phosphate; EC 5.3.1.8; in Cytoplasm
8. D-Mannose 1-phosphate <=> Mannose 6-phosphate; enzyme: Phosphomannomutase 1; EC 5.4.2.8; in Cytoplasm
9. D-Mannose 1-phosphate + Guanosine triphosphate => Guanosine diphosphate mannose + Pyrophosphate; EC 2.7.7.13; in Cytoplasm
10. Guanosine diphosphate mannose => GDP-4-Dehydro-6-deoxy-D-mannose + Water; EC 4.2.1.47; in Cytoplasm
11. L-Fucose + Adenosine triphosphate => Fucose 1-phosphate + Adenosine diphosphate; EC 2.7.1.52; in Cytoplasm
12. Fucose 1-phosphate + Guanosine triphosphate <=> GDP-L-fucose + Pyrophosphate; EC 2.7.7.30; in Cytoplasm
13. GDP-L-fucose + NADP <=> GDP-4-Dehydro-6-deoxy-D-mannose + NADPH; enzyme: GDP-L-fucose synthase; EC 1.1.1.271; in Cytoplasm
14. Sorbitol + NADP <=> α-D-Glucose + NADPH; EC 1.1.1.21; in Cytoplasm
15. Sorbitol + NAD <=> NADH + D-Fructose; enzyme: Sorbitol dehydrogenase; EC 1.1.1.14; in Cytoplasm
16. Adenosine triphosphate + D-Fructose => Adenosine diphosphate + Fructose 6-phosphate; enzyme: Hexokinase-1 (Hk1); EC 2.7.1.1; in Mitochondrion
17. Adenosine triphosphate + D-Fructose => Fructose 1-phosphate + Adenosine diphosphate; enzyme: Ketohexokinase; EC 2.7.1.3; in Cytoplasm
18. Fructose 1-phosphate <=> Glyceraldehyde + Dihydroxyacetone phosphate; enzyme: Fructose-bisphosphate aldolase A (Aldob); EC 4.1.2.13; in Cytoplasm
19. Water + β-D-Fructose 2-phosphate => D-Fructose + Phosphoric acid; EC 3.1.3.-; in Cytoplasm

Linked pathways:
Amino Sugar Metabolism (SMP0000045) via Fructose 6-phosphate; Galactose Metabolism (SMP0000043) via α-D-Glucose; Glycolysis (SMP0000040) via Fructose 6-phosphate, Dihydroxyacetone phosphate

Proteins:
Fructose-bisphosphate aldolase C (Aldoc, P05063); Triosephosphate isomerase (Tpi1, P17751); Fructose-bisphosphate aldolase B (Aldob, Q91Y97); Hexokinase-1 (Hk1, P17710); Fructose-1,6-bisphosphatase isozyme 2 (Fbp2, Q9JK07); ATP-dependent 6-phosphofructokinase, muscle type (Pfkm, P47857)

Metabolites:
Adenosine diphosphate; Adenosine triphosphate; D-Fructose; D-Fructose 2,6-bisphosphate; D-Glyceraldehyde 3-phosphate; D-Mannose; D-Mannose 1-phosphate; Dihydroxyacetone phosphate; Fructose 1,6-bisphosphate; Fructose 1-phosphate; Fructose 6-phosphate; Fucose 1-phosphate; GDP-4-Dehydro-6-deoxy-D-mannose; GDP-L-fucose; Glyceraldehyde; Guanosine diphosphate mannose; Guanosine triphosphate; L-Fucose; Mannose 6-phosphate; NAD; NADH; NADP; NADPH; Phosphate; Phosphoric acid; Pyrophosphate; Sorbitol; Water; α-D-Glucose; β-D-Fructose 2-phosphate

References:
PMID 7851421, PMID 9485485, PMID 10092857, PMID 7601136, PMID 16141072, PMID 19468303, PMID 15489334, PMID 21183079, PMID 2318862